16S rRNA modification in Shouchella clausii DSM 8716

Genome GCF_002250115.1 (Bacilli); 11 of 16 orthologous groups present.

- RsmA, 16S rRNA A1518 and A1519 N6-dimethyltransferase RsmA/KsgA/DIM1 (COG0030; EC 2.1.1.182): BC8716_RS06205 (WP_169715915.1, 295 aa), BC8716_RS10135 (WP_063844504.1, 281 aa)
  adenosine(1518)/adenosine(1519) in 16S rRNA + 4 S-adenosyl-L-methionine = N(6)-dimethyladenosine(1518)/N(6)-dimethyladenosine(1519) in 16S rRNA + 4 S-adenosyl-L-homocysteine + 4 H(+)
- RsmB, 16S rRNA C967 or C1407 C5-methylase, RsmB/RsmF family (COG0144; EC 2.1.1.176): BC8716_RS16440 (WP_094429277.1, 448 aa)
  cytidine(967) in 16S rRNA + S-adenosyl-L-methionine = 5-methylcytidine(967) in 16S rRNA + S-adenosyl-L-homocysteine + H(+)
- RsmC, 16S rRNA G1207 or 23S rRNA G1835 methylase RsmC/RlmG (COG2813; EC 2.1.1.172;EC 2.1.1.174): BC8716_RS05770 (WP_094429173.1, 204 aa)
  guanosine(1207) in 16S rRNA + S-adenosyl-L-methionine = N(2)-methylguanosine(1207) in 16S rRNA + S-adenosyl-L-homocysteine + H(+); guanosine(1835) in 23S rRNA + S-adenosyl-L-methionine = N(2)-methylguanosine(1835) in 23S rRNA + S-adenosyl-L-homocysteine + H(+)
- RsmD, 16S rRNA G966 N2-methylase RsmD (COG0742; EC 2.1.1.171): BC8716_RS16135 (WP_094427333.1, 183 aa)
  guanosine(966) in 16S rRNA + S-adenosyl-L-methionine = N(2)-methylguanosine(966) in 16S rRNA + S-adenosyl-L-homocysteine + H(+)
- RsmE, 16S rRNA U1498 N3-methylase RsmE (COG1385; EC 2.1.1.193): BC8716_RS20065 (WP_094428571.1, 248 aa)
  uridine(1498) in 16S rRNA + S-adenosyl-L-methionine = N(3)-methyluridine(1498) in 16S rRNA + S-adenosyl-L-homocysteine + H(+)
- RsmG, 16S rRNA G527 N7-methylase RsmG (COG0357; EC 2.1.1.170): BC8716_RS06630 (WP_094424411.1, 237 aa)
  guanosine(527) in 16S rRNA + S-adenosyl-L-methionine = N(7)-methylguanosine(527) in 16S rRNA + S-adenosyl-L-homocysteine
- RmsH, 16S rRNA C1402 N4-methylase RsmH (COG0275; EC 2.1.1.199): BC8716_RS16205 (WP_094427358.1, 314 aa)
  cytidine(1402) in 16S rRNA + S-adenosyl-L-methionine = N(4)-methylcytidine(1402) in 16S rRNA + S-adenosyl-L-homocysteine + H(+)
- RsmI, 16S rRNA C1402 (ribose-2'-O) methylase RsmI (COG0313; EC 2.1.1.198): BC8716_RS06270 (WP_094424363.1, 288 aa)
  cytidine(1402) in 16S rRNA + S-adenosyl-L-methionine = 2'-O-methylcytidine(1402) in 16S rRNA + S-adenosyl-L-homocysteine + H(+)
- RimM, 16S rRNA maturation factor RimM (COG0806): BC8716_RS16575 (WP_094427474.1, 173 aa)
- RsuA, 16S rRNA U516 or 23S rRNA U2605 pseudouridylate synthase RsuA (COG1187; EC 5.4.99.19): BC8716_RS13665 (WP_094426504.1, 243 aa), BC8716_RS19105 (WP_011246674.1, 242 aa)
  uridine(516) in 16S rRNA = pseudouridine(516) in 16S rRNA
- YbeY, 16S rRNA maturation RNase YbeY (COG0319): BC8716_RS19985 (WP_094428544.1, 160 aa)
Not found in this genome: IMP4 (COG2136), Nop10 (COG2260), Tsr3 (COG2042), GAR1 (COG3277), RlmE (COG0293)
